Glycogen biosynthesis in Aspergillus carbonarius ITEM 5010

Class: Glycan biosynthesis. Proteins placed by automatic annotation (unreviewed entries).

Member: glycogen(starch) synthase (EC 2.4.1.11). Genes: ASPCADRAFT_203952 (A0A1R3RZX4)
  [(1->4)-alpha-D-glucosyl](n) + UDP-alpha-D-glucose = [(1->4)-alpha-D-glucosyl](n+1) + UDP + H(+) [RHEA:18549]
Other members. Genes: ASPCADRAFT_209671 (A0A1R3RF08)
